# Cysteine and methionine metabolism - Candidatus Southlakia epibionticum
KEGG pathway sepb00270
Organism: Candidatus Southlakia epibionticum (Prokaryotes > Bacteria > Bacteria incertae sedis > Southlakia)
Derived from the reference map by orthology, which does not show that the pathway is active here.
Only part of this genome's gene assignments is listed here.
Class: Metabolism > Amino acid metabolism

Cysteine and methionine are sulfur-containing amino acids. Cysteine is synthesized from serine through different pathways in different organism groups. In bacteria and plants, cysteine is converted from serine (via acetylserine) by transfer of hydrogen sulfide. In animals, methionine-derived homocysteine is used as sulfur source and its condensation product with serine (cystathionine) is converted to cysteine. Cysteine is metabolized to pyruvate in multiple routes. Methionine is an essential amino acid, which animals cannot synthesize. In bacteria and plants, methionine is synthesized from aspartate. S-Adenosylmethionine (SAM), synthesized from methionine and ATP, is a methyl group donor in many important transfer reactions including DNA methylation for regulation of gene expression. SAM may also be used to regenerate methionine in the methionine salvage pathway.

Reactions:
L-Methionine => S-Adenosyl-L-methionine. Orthophosphate + Diphosphate + S-Adenosyl-L-methionine <=> ATP + L-Methionine + H2O (R00177, EC 2.5.1.6). Catalysed by S-adenosylmethionine synthetase: SEML1_0841.
